Phospholipid biosynthesis in Mycobacterium leprae TN

Genome GCF_000195855.1 (Actinomycetota); 5 of 8 orthologous groups present.

- PlsB, Glycerol-3-phosphate O-acyltransferase (COG2937; EC 2.3.1.15): ML_RS06265 (WP_010908221.1, 775 aa)
  sn-glycerol 3-phosphate + an acyl-CoA = a 1-acyl-sn-glycero-3-phosphate + CoA
- PlsC, 1-acyl-sn-glycerol-3-phosphate acyltransferase (COG0204; EC 2.3.1.51): ML_RS00420 (WP_162618215.1, 255 aa), ML_RS04500 (WP_010908001.1, 244 aa), ML_RS06260 (WP_010908220.1, 579 aa), ML_RS12455 (WP_172591979.1, 367 aa)
  a 1-acyl-sn-glycero-3-phosphate + an acyl-CoA = a 1,2-diacyl-sn-glycero-3-phosphate + CoA
- CdsA, CDP-diglyceride synthetase (COG0575; EC 2.7.7.41): ML_RS08020 (WP_010908417.1, 312 aa)
  a 1,2-diacyl-sn-glycero-3-phosphate + CTP + H(+) = a CDP-1,2-diacyl-sn-glycerol + diphosphate
- Psd, Phosphatidylserine decarboxylase (COG0688; EC 4.1.1.65): ML_RS01540 (WP_010907665.1, 243 aa)
  a 1,2-diacyl-sn-glycero-3-phospho-L-serine + H(+) = a 1,2-diacyl-sn-glycero-3-phosphoethanolamine + CO2
- PgsA, Phosphatidylglycerophosphate synthase (COG0558; EC 2.7.8.5): ML_RS02240 (WP_010907732.1, 239 aa), ML_RS04895 (WP_010908052.1, 193 aa), ML_RS10625 (WP_010908707.1, 206 aa)
  a CDP-1,2-diacyl-sn-glycerol + sn-glycerol 3-phosphate = a 1,2-diacyl-sn-glycero-3-phospho-(1'-sn-glycero-3'-phosphate) + CMP + H(+)
Not found in this genome: Cls (COG1502), PgpA (COG1267), PgpB (COG0671)
